Mureine biosynthesis in Desulfomonile tiedjei DSM 6799

Genome GCF_000266945.1 (Thermodesulfobacteriota); 10 of 11 orthologous groups present.

- MurA, UDP-N-acetylglucosamine enolpyruvyl transferase (COG0766; EC 2.5.1.7): DESTI_RS01930 (WP_014808281.1, 421 aa)
  phosphoenolpyruvate + UDP-N-acetyl-alpha-D-glucosamine = UDP-N-acetyl-3-O-(1-carboxyvinyl)-alpha-D-glucosamine + phosphate
- MurB, UDP-N-acetylmuramate dehydrogenase (COG0812; 1.3.1.98): DESTI_RS23345 (WP_014812439.1, 311 aa)
  UDP-N-acetyl-alpha-D-muramate + NADP(+) = UDP-N-acetyl-3-O-(1-carboxyvinyl)-alpha-D-glucosamine + NADPH + H(+)
- MurC, UDP-N-acetylmuramate-alanine ligase (COG0773; EC 6.3.2.8): DESTI_RS18960 (WP_014811581.1, 490 aa), DESTI_RS23340 (WP_014812438.1, 466 aa)
  UDP-N-acetyl-alpha-D-muramate + L-alanine + ATP = UDP-N-acetyl-alpha-D-muramoyl-L-alanine + ADP + phosphate + H(+)
- MurD, UDP-N-acetylmuramoylalanine-D-glutamate ligase (COG0771; EC 6.3.2.9): DESTI_RS19150 (WP_014811621.1, 444 aa)
  UDP-N-acetyl-alpha-D-muramoyl-L-alanine + D-glutamate + ATP = UDP-N-acetyl-alpha-D-muramoyl-L-alanyl-D-glutamate + ADP + phosphate + H(+)
- MurE, UDP-N-acetylmuramyl tripeptide synthase (COG0769; EC 6.3.2.13): DESTI_RS23310 (WP_014812432.1, 518 aa)
  UDP-N-acetyl-alpha-D-muramoyl-L-alanyl-D-glutamate + meso-2,6-diaminopimelate + ATP = UDP-N-acetyl-alpha-D-muramoyl-L-alanyl-gamma-D-glutamyl-meso-2,6-diaminopimelate + ADP + phosphate + H(+)
- MurF, UDP-N-acetylmuramyl pentapeptide synthase (COG0770; EC 6.3.2.10): DESTI_RS08500 (WP_014809558.1, 871 aa), DESTI_RS23315 (WP_014812433.1, 466 aa)
  UDP-N-acetyl-alpha-D-muramoyl-L-alanyl-gamma-D-glutamyl-L-lysine + D-alanyl-D-alanine + ATP = UDP-N-acetyl-alpha-D-muramoyl-L-alanyl-gamma-D-glutamyl-L-lysyl-D-alanyl-D-alanine + ADP + phosphate + H(+)
- Rfe, UDP-N-acetylmuramyl pentapeptide phosphotransferase/UDP-N-acetylglucosamine-1-phosphate transferase (COG0472; EC 2.7.8.13): DESTI_RS23320 (WP_014812434.1, 358 aa), DESTI_RS28835 (WP_052316045.1, 801 aa)
  UDP-N-acetyl-alpha-D-muramoyl-L-alanyl-gamma-D-glutamyl-L-lysyl-D-alanyl-D-alanine + di-trans,octa-cis-undecaprenyl phosphate = Mur2Ac(oyl-L-Ala-gamma-D-Glu-L-Lys-D-Ala-D-Ala)-di-trans,octa-cis-undecaprenyl diphosphate + UMP
- MurG, UDP-N-acetylglucosamine:LPS N-acetylglucosamine transferase (COG0707; EC 2.4.1.227): DESTI_RS23335 (WP_014812437.1, 361 aa)
  Mur2Ac(oyl-L-Ala-gamma-D-Glu-L-Lys-D-Ala-D-Ala)-di-trans,octa-cis-undecaprenyl diphosphate + UDP-N-acetyl-alpha-D-glucosamine = beta-D-GlcNAc-(1->4)-Mur2Ac(oyl-L-Ala-gamma-D-Glu-L-Lys-D-Ala-D-Ala)-di-trans,octa-cis-undecaprenyl diphosphate + UDP + H(+)
- DdlA, D-alanine-D-alanine ligase (COG1181; EC 6.3.2.4): DESTI_RS07425 (WP_014809345.1, 367 aa)
  2 D-alanine + ATP = D-alanyl-D-alanine + ADP + phosphate + H(+)
- Alr, Alanine racemase (COG0787; EC 5.1.1.1): DESTI_RS08500 (WP_014809558.1, 871 aa)
  L-alanine = D-alanine
Not found in this genome: MurI (COG0796)
